Oxidative phosphorylation - Vitreoscilla stercoraria
KEGG pathway vst00190
Organism: Vitreoscilla stercoraria (Prokaryotes > Bacteria > Betaproteobacteria > Vitreoscilla)
Derived from the reference map by orthology, which does not show that the pathway is active here.
Class: Metabolism > Energy metabolism

[Genes]
  LVJ81_00550: NADH-quinone oxidoreductase subunit
  LVJ81_00555: NADH-quinone oxidoreductase subunit
  LVJ81_00560: NADH-quinone oxidoreductase subunit

[Modules complete in this genome]
  NADH:quinone oxidoreductase, prokaryotes (M00144)
  Succinate dehydrogenase, prokaryotes (M00149)
  Cytochrome o ubiquinol oxidase (M00417)
  F-type ATPase, prokaryotes and chloroplasts (M00157)
